Protein neddylation in Vigna angularis var. angularis

Class: Protein modification. Proteins placed by automatic annotation (unreviewed entries).

Other members. Genes: Vigan.01G534900 (VIGAN_01534900, A0A0S3R9H3), Vigan.06G151100 (VIGAN_06151100, A0A0S3SBU9)
